Cobalamin transport and metabolism - Woronichinia naegeliana
KEGG pathway wna04980
Organism: Woronichinia naegeliana (Prokaryotes > Bacteria > Cyanobacteriota > Woronichinia)
Projected from a reference pathway through KEGG orthologs, so not all of it need apply to this organism.
Only part of this genome's gene assignments is listed here.
Class: Organismal Systems > Digestive system

## Genes
metH (KA717_27235): methionine synthase [K00548; EC 2.1.1.13]
